One subsystem of EMBL GEMs Mycobacterium interjectum type strain ATCC 51457, a genome-scale metabolic model of Mycobacterium interjectum type strain ATCC 51457: 5 reactions and 3 genes.
The model file names no subsystems; reactions are grouped by the subsystem or pathway that their identifiers have in BiGG, VMH, KEGG or MetaCyc, so a group may be only a fragment of its pathway.

1. Ornithine carbamoyltransferase, EC 2.1.3.3
   Carbamoyl phosphate + L Ornithine <=> L-Citrulline + H+ + Phosphate  (cytosol)

2. Ornithine transaminase, EC 2.6.1.13
   2-Oxoglutarate + L Ornithine => L-Glutamate + L-Glutamate 5-semialdehyde  (cytosol)
   Genes: WP_066913978.1

3. Tryptophanase  L cysteine, EC 4.4.1.1, 4.4.1.28, 4.4.1.8
   L-Cysteine + H2O => H+ + Hydrogen sulfide + Ammonium + Pyruvate  (cytosol)
   Genes: WP_066909265.1

4. L methionine R oxide reductase  trdrd
   Reduced thioredoxin + L methionine R oxide => H2O + L-Methionine + Oxidized thioredoxin  (cytosol)
   Genes: WP_066913922.1

5. L methionine R oxide  H2O2
   Hydrogen peroxide + L-Methionine => H2O + L methionine R oxide  (cytosol)
   Genes: WP_066913922.1

Subsystem: Amino acids and related molecules